Pyrimidine catabolism in Klebsiella oxytoca ERR2221287
Subsystem of AGORA2 Klebsiella oxytoca ERR2221287, a genome-scale metabolic model of Klebsiella oxytoca ERR2221287, version 2.01. It holds 14 reactions and 12 genes.
Reactions are grouped by the subsystem they have in other AGORA2 strains.

reaction | equation | compartment | EC | gene rule | PMID
BUP2: Beta-Ureidopropionase (D-3-Amino-Isobutanoate Forming) | 3-Ureidoisobutyrate + Water + 2 proton → D-3-Amino-isobutanoate + Carbon dioxide + Ammonium | cytoplasm | - | ERR2221287.contigs.RAST.CDS.2694 or ERR2221287.contigs.RAST.CDS.2239 | -
CSND: Cytosine Deaminase | cytosine + Water + proton → Ammonium + uracil | cytoplasm | 3.5.4.1 | ERR2221287.contigs.RAST.CDS.5282 or ERR2221287.contigs.RAST.CDS.4460 | -
PYNP2r: Pyrimidine-Nucleoside Phosphorylase (Uracil) | hydrogenphosphate + Uridine ⇌ alpha-D-Ribose 1-phosphate + uracil | cytoplasm | 2.4.2.2, 2.4.2.3 | ERR2221287.contigs.RAST.CDS.2609 | -
DUTPDP: DUTP Diphosphatase | dUTP + Water → dUMP + proton + Diphosphate | cytoplasm | 3.6.1.-, 3.6.1.23, 3.6.1.9 | ERR2221287.contigs.RAST.CDS.5542 | -
NTD1: 5-Nucleotidase (dUMP) | dUMP + Water → Deoxyuridine + hydrogenphosphate | cytoplasm | 3.1.3.5, 3.1.3.89 | ERR2221287.contigs.RAST.CDS.528 or ERR2221287.contigs.RAST.CDS.2769 or ERR2221287.contigs.RAST.CDS.3674 or ERR2221287.contigs.RAST.CDS.3562 | -
MCSNAH1r: 5-Methylcytosine aminohydrolase | 5-Methylcytosine + Water + proton → Ammonium + Thymine | cytoplasm | 3.5.4.1 | ERR2221287.contigs.RAST.CDS.5282 or ERR2221287.contigs.RAST.CDS.4460 | -
TMDPP: Thymidine Phosphorylase | hydrogenphosphate + Thymidine ⇌ 2-Deoxy-D-ribose 1-phosphate + Thymine | cytoplasm | 2.4.2.2, 2.4.2.4 | ERR2221287.contigs.RAST.CDS.2404 | -
NTD2: 5-Nucleotidase (UMP) | Water + UMP → hydrogenphosphate + Uridine | cytoplasm | 3.1.3.5 | ERR2221287.contigs.RAST.CDS.2769 or ERR2221287.contigs.RAST.CDS.528 | -
NTD3: 5-Nucleotidase (dCMP) | dCMP + Water → Deoxycytidine + hydrogenphosphate | cytoplasm | 3.1.3.5, 3.1.3.89 | ERR2221287.contigs.RAST.CDS.2769 or ERR2221287.contigs.RAST.CDS.528 | -
DCYTD: Deoxycytidine Deaminase | Deoxycytidine + Water + proton → Deoxyuridine + Ammonium | cytoplasm | 3.5.4.5 | ERR2221287.contigs.RAST.CDS.2169 | -
NTD4: 5-Nucleotidase (CMP) | CMP + Water → Cytidine + hydrogenphosphate | cytoplasm | 3.1.3.5, 3.1.3.91 | ERR2221287.contigs.RAST.CDS.528 or ERR2221287.contigs.RAST.CDS.2769 | -
CYTD: Cytidine Deaminase | Cytidine + Water + proton → Ammonium + Uridine | cytoplasm | 3.5.4.5 | ERR2221287.contigs.RAST.CDS.2169 | -
NTD5: 5-Nucleotidase (dTMP) | dTMP + Water → hydrogenphosphate + Thymidine | cytoplasm | 3.1.3.35, 3.1.3.5, 3.1.3.89 | ERR2221287.contigs.RAST.CDS.528 or ERR2221287.contigs.RAST.CDS.2769 | -
UPPN: B-Ureidopropionase | N-carbamoyl-beta-alaninate + Water + 2 proton → beta-alanine + Carbon dioxide + Ammonium | cytoplasm | 3.5.1.6 | ERR2221287.contigs.RAST.CDS.2694 or ERR2221287.contigs.RAST.CDS.2239 | -

Genes: ERR2221287.contigs.RAST.CDS.2694, ERR2221287.contigs.RAST.CDS.2239, ERR2221287.contigs.RAST.CDS.5282, ERR2221287.contigs.RAST.CDS.4460, ERR2221287.contigs.RAST.CDS.2169, ERR2221287.contigs.RAST.CDS.5542, ERR2221287.contigs.RAST.CDS.528, ERR2221287.contigs.RAST.CDS.2769, ERR2221287.contigs.RAST.CDS.3674, ERR2221287.contigs.RAST.CDS.3562, ERR2221287.contigs.RAST.CDS.2609, ERR2221287.contigs.RAST.CDS.2404